Organism: Nocardioides terrae. Proteins placed by automatic annotation (unreviewed entries).

Member: glutathione gamma-glutamate hydrolase (EC 3.4.19.13); gamma-glutamyltransferase (EC 2.3.2.2). Genes: SAMN04487968_105112 (A0A1I1I2P3)
  an S-substituted glutathione + H2O = an S-substituted L-cysteinylglycine + L-glutamate [RHEA:59468]
  an N-terminal (5-L-glutamyl)-[peptide] + an alpha-amino acid = 5-L-glutamyl amino acid + an N-terminal L-alpha-aminoacyl-[peptide] [RHEA:23904]
  glutathione + H2O = L-cysteinylglycine + L-glutamate [RHEA:28807]

Pathway: glutathione metabolism (sulfur metabolism) in Nocardioides terrae.
